Sulfur metabolism in Pantherophis guttatus

Class: Energy metabolism. Proteins placed by automatic annotation (unreviewed entries).

Member: sulfite oxidase (EC 1.8.3.1). Genes: SUOX (A0A6P9BB19)
  sulfite + O2 + H2O = sulfate + H2O2 [RHEA:24600]
